Organism: Thermococcus camini. Proteins placed by automatic annotation (unreviewed entries).

Sub-pathway: isopentenyl diphosphate from (R)-mevalonate
Step 1 of 3: mevalonate kinase (EC 2.7.1.36). Genes: mvk (TIRI35C_0495, A0A7G2D5W9)
  (R)-mevalonate + ATP = (R)-5-phosphomevalonate + ADP + H(+) [RHEA:17065]

Pathway: isopentenyl diphosphate biosynthesis via mevalonate pathway (isoprenoid biosynthesis) in Thermococcus camini.
